# Terpenoid backbone biosynthesis - Serratia quinivorans
KEGG pathway squ00900
Organism: Serratia quinivorans (Prokaryotes > Bacteria > Enterobacteria > Serratia)
The steps and any description are KEGG's general ones. This genome's genes are matched to them by orthology.
Only part of this genome's gene assignments is listed here.
Class: Metabolism > Metabolism of terpenoids and polyketides

Terpenoids, also known as isoprenoids, are a large class of natural products consisting of isoprene (C5) units. There are two biosynthetic pathways, the mevalonate pathway and the non-mevalonate pathway or the MEP/DOXP pathway, for the terpenoid building blocks: isopentenyl diphosphate (IPP) and dimethylallyl diphosphate (DMAPP). The action of prenyltransferases then generates higher-order building blocks: geranyl diphosphate (GPP), farsenyl diphosphate (FPP), and geranylgeranyl diphosphate (GGPP), which are the precursors of monoterpenoids (C10), sesquiterpenoids (C15), and diterpenoids (C20), respectively. Condensation of these building blocks gives rise to the precursors of sterols (C30) and carotenoids (C40). The MEP/DOXP pathway is absent in higher animals and fungi, but in green plants the MEP/DOXP and mevalonate pathways co-exist in separate cellular compartments. The MEP/DOXP pathway, operating in the plastids, is responsible for the formation of essential oil monoterpenes and linalyl acetate, some sesquiterpenes, diterpenes, and carotenoids and phytol. The mevalonate pathway, operating in the cytosol, gives rise to triterpenes, sterols, and most sesquiterpenes.

C5 isoprenoid biosynthesis, non-mevalonate pathway (module M00096, complete in this genome):
(1) D-Glyceraldehyde 3-phosphate + Pyruvate <=> 1-Deoxy-D-xylulose 5-phosphate. Pyruvate + D-Glyceraldehyde 3-phosphate <=> 1-Deoxy-D-xylulose 5-phosphate + CO2 (R05636, EC 2.2.1.7). Catalysed by 1-deoxy-D-xylulose-5-phosphate synthase: E4343_11070.
(2) 1-Deoxy-D-xylulose 5-phosphate => 2-C-Methyl-D-erythritol 4-phosphate. 2-C-Methyl-D-erythritol 4-phosphate + NADP+ <=> 1-Deoxy-D-xylulose 5-phosphate + NADPH + H+ (R05688, EC 1.1.1.267). Catalysed by 1-deoxy-D-xylulose-5-phosphate reductoisomerase: ispC (E4343_21500).
(3) 2-C-Methyl-D-erythritol 4-phosphate => 4-(Cytidine 5'-diphospho)-2-C-methyl-D-erythritol. 2-C-Methyl-D-erythritol 4-phosphate + CTP <=> 4-(Cytidine 5'-diphospho)-2-C-methyl-D-erythritol + Diphosphate (R05633, EC 2.7.7.60). Catalysed by 2-C-methyl-D-erythritol 4-phosphate cytidylyltransferase: ispD (E4343_12430).
(4) 4-(Cytidine 5'-diphospho)-2-C-methyl-D-erythritol => 2-Phospho-4-(cytidine 5'-diphospho)-2-C-methyl-D-erythritol. 4-(Cytidine 5'-diphospho)-2-C-methyl-D-erythritol + ATP <=> 2-Phospho-4-(cytidine 5'-diphospho)-2-C-methyl-D-erythritol + ADP (R05634, EC 2.7.1.148). Catalysed by 4-diphosphocytidyl-2-C-methyl-D-erythritol kinase: ispE (E4343_06205).
(5) 2-Phospho-4-(cytidine 5'-diphospho)-2-C-methyl-D-erythritol => 2-C-Methyl-D-erythritol 2,4-cyclodiphosphate. 2-Phospho-4-(cytidine 5'-diphospho)-2-C-methyl-D-erythritol <=> 2-C-Methyl-D-erythritol 2,4-cyclodiphosphate + CMP (R05637, EC 4.6.1.12). Catalysed by 2-C-methyl-D-erythritol 2,4-cyclodiphosphate synthase: ispF (E4343_12425).
(6) 2-C-Methyl-D-erythritol 2,4-cyclodiphosphate => 1-Hydroxy-2-methyl-2-butenyl 4-diphosphate. 2-C-Methyl-D-erythritol 2,4-cyclodiphosphate + 2 Reduced ferredoxin <=> 1-Hydroxy-2-methyl-2-butenyl 4-diphosphate + H2O + 2 Oxidized ferredoxin (R08689, EC 1.17.7.1). Catalysed by (E)-4-hydroxy-3-methylbut-2-enyl-diphosphate synthase: ispG (E4343_22695). Alternatively: 1-Hydroxy-2-methyl-2-butenyl 4-diphosphate + H2O + Oxidized flavodoxin <=> 2-C-Methyl-D-erythritol 2,4-cyclodiphosphate + Reduced flavodoxin (R10859, EC 1.17.7.3). Catalysed by (E)-4-hydroxy-3-methylbut-2-enyl-diphosphate synthase: ispG.
(7) 1-Hydroxy-2-methyl-2-butenyl 4-diphosphate => Isopentenyl diphosphate. 1-Hydroxy-2-methyl-2-butenyl 4-diphosphate + 2 Reduced ferredoxin + 2 H+ <=> Isopentenyl diphosphate + 2 Oxidized ferredoxin + H2O (R05884, EC 1.17.7.4). Catalysed by 4-hydroxy-3-methylbut-2-en-1-yl diphosphate reductase: ispH (E4343_13110).
(8) Isopentenyl diphosphate <=> Dimethylallyl diphosphate (R01123, EC 5.3.3.2). Catalysed by isopentenyl-diphosphate Delta-isomerase: E4343_05175.

C10-C20 isoprenoid biosynthesis, bacteria (module M00364, complete in this genome):
(1) Dimethylallyl diphosphate + Isopentenyl diphosphate => Geranyl diphosphate. Dimethylallyl diphosphate + Isopentenyl diphosphate <=> Diphosphate + Geranyl diphosphate (R01658, EC 2.5.1.1). Catalysed by farnesyl diphosphate synthase: ispA (E4343_11065).
(2) Geranyl diphosphate + Isopentenyl diphosphate => trans,trans-Farnesyl diphosphate. Geranyl diphosphate + Isopentenyl diphosphate <=> Diphosphate + trans,trans-Farnesyl diphosphate (R02003, EC 2.5.1.10). Catalysed by farnesyl diphosphate synthase: ispA.
(3) trans,trans-Farnesyl diphosphate + Isopentenyl diphosphate => Geranylgeranyl diphosphate. Reaction R02061.

Further reactions:
- Acetyl-CoA <=> Acetoacetyl-CoA. 2 Acetyl-CoA <=> CoA + Acetoacetyl-CoA (R00238, EC 2.3.1.9). Catalysed by acetyl-CoA C-acetyltransferase: E4343_13690.
- trans-Anhydromevalonate 5-phosphate => Isopentenyl phosphate. trans-Anhydromevalonate 5-phosphate <=> Isopentenyl phosphate + CO2 (R12895, EC 4.1.1.126). Catalysed by flavin prenyltransferase: E4343_24130.
- 1-Hydroxy-2-methyl-2-butenyl 4-diphosphate => Dimethylallyl diphosphate. Dimethylallyl diphosphate + 2 Oxidized ferredoxin + H2O <=> 1-Hydroxy-2-methyl-2-butenyl 4-diphosphate + 2 Reduced ferredoxin + 2 H+ (R08210, EC 1.17.7.4). Catalysed by 4-hydroxy-3-methylbut-2-en-1-yl diphosphate reductase: ispH.
- trans,trans-Farnesyl diphosphate => di-trans,poly-cis-Undecaprenyl diphosphate. trans,trans-Farnesyl diphosphate + 8 Isopentenyl diphosphate <=> di-trans,poly-cis-Undecaprenyl diphosphate + 8 Diphosphate (R06447, EC 2.5.1.31). Catalysed by undecaprenyl diphosphate synthase: ispU (E4343_21505).
- trans,trans-Farnesyl diphosphate => all-trans-Octaprenyl diphosphate. trans,trans-Farnesyl diphosphate + 5 Isopentenyl diphosphate <=> all-trans-Octaprenyl diphosphate + 5 Diphosphate (R09248, EC 2.5.1.90). Catalysed by octaprenyl-diphosphate synthase: ispB (E4343_14300).

Modules complete in this genome:
- C10-C20 isoprenoid biosynthesis, bacteria (M00364)
- C5 isoprenoid biosynthesis, non-mevalonate pathway (M00096)
